A KEGG organism pathway
Organism: Mycoplasma cavipharyngis (Prokaryotes > Bacteria > Mycoplasmatota > Mycoplasmoides)
The steps and any description are KEGG's general ones. This genome's genes are matched to them by orthology.

Interactions and regulation (reference wiring, genes placed by orthology)
  MCAV_07680 [ptsI] activates MCAV_00160 [ptsH] by phosphorylation.
  MCAV_00160 [ptsH] activates MCAV_04550 [cmtB]/MCAV_04570 [mtlA] and the complex of MCAV_03020 [ulaA]/MCAV_07480 [ulaA] + MCAV_03030 [ulaC]/MCAV_07460 [ulaC] + MCAV_03060 [ulaB]/MCAV_07470 [ulaB] by phosphorylation.
  MCAV_04550 [cmtB]/MCAV_04570 [mtlA] is linked to D-Mannitol 1-phosphate (relation type not given).
  The complex of MCAV_03020 [ulaA]/MCAV_07480 [ulaA] + MCAV_03030 [ulaC]/MCAV_07460 [ulaC] + MCAV_03060 [ulaB]/MCAV_07470 [ulaB] is linked to L-Ascorbate 6-phosphate (relation type not given).
  MCAV_00160 [ptsH] activates MCAV_00080 [fruA] by phosphorylation.
  MCAV_00090 [fruK] is linked to beta-D-Fructose 1,6-bisphosphate (relation type not given).
  Mannitol is linked to MCAV_04550 [cmtB]/MCAV_04570 [mtlA] (relation type not given).
  Ascorbate is linked to the complex of MCAV_03020 [ulaA]/MCAV_07480 [ulaA] + MCAV_03030 [ulaC]/MCAV_07460 [ulaC] + MCAV_03060 [ulaB]/MCAV_07470 [ulaB] (relation type not given).

Genes
  MCAV_07680: Phosphoenolpyruvate-protein phosphotransferase of PTS system [K08483; EC 2.7.3.9]
  MCAV_00160: HPr family phosphocarrier protein [K02784]
  MCAV_04550: PTS system, mannitol-specific transporter subunit IIA [K02798; EC 2.7.1.197]
  MCAV_04570: PTS system, mannitol-specific transporter subunit IICB [K02800; EC 2.7.1.197]
  MCAV_03030: PTS system, ascorbate-specific IIA component [K02821; EC 2.7.1.194]
  MCAV_07460: PTS system, IIA component [K02821; EC 2.7.1.194]
  MCAV_03060: PTS system, ascorbate-specific IIB component [K02822; EC 2.7.1.194]
  MCAV_07470: PTS system, IIB component [K02822; EC 2.7.1.194]
  MCAV_03020: PTS system, ascorbate-specific IIC component [K03475]
  MCAV_07480: PTS system, ascorbate-specific IIC component [K03475]
  MCAV_00080: PTS system, fructose-specific IIABC component [K02770; EC 2.7.1.202]
  MCAV_00090: PfkB family carbohydrate kinase [K00882; EC 2.7.1.56]

Name of this pathway: Phosphotransferase system (PTS) - Mycoplasma cavipharyngis
KEGG pathway mcag02060
Class: Environmental Information Processing > Membrane transport
